5-phospho-alpha-D-ribose 1-diphosphate biosynthesis in Lysinibacillus composti

Class: Metabolic intermediate biosynthesis. Proteins placed by automatic annotation (unreviewed entries).

Sub-pathway: 5-phospho-alpha-D-ribose 1-diphosphate from D-ribose 5-phosphate (route I)
Step 1 of 1: ribose-phosphate diphosphokinase (EC 2.7.6.1). Genes: prs (EBB45_17540, A0A3N9U9J1)
  D-ribose 5-phosphate + ATP = 5-phospho-alpha-D-ribose 1-diphosphate + AMP + H(+) [RHEA:15609]

Not placed at a step:
Member: phosphopentomutase (EC 5.4.2.7). Genes: deoB (EBB45_19995, A0A3N9U1R0)
  alpha-D-ribose 1-phosphate = D-ribose 5-phosphate [RHEA:18793]
  2-deoxy-alpha-D-ribose 1-phosphate = 2-deoxy-D-ribose 5-phosphate [RHEA:27658]
